EMBL GEMs Demequina aurantiaca NBRC 106265: Membrane Lipid Metabolism
Organism: Demequina aurantiaca NBRC 106265
29 reactions and 6 genes.
The model file names no subsystems; reactions are grouped by the subsystem or pathway that their identifiers have in BiGG, VMH, KEGG or MetaCyc, so a group may be only a fragment of its pathway.

- 3-Oxododecanoyl-CoA + CoA => Acetyl-CoA + Decanoyl-CoA (n-C10:0CoA) in the cytosol. Acetyl-CoA C-acyltransferase (decanoyl-CoA) (r) (EC 2.3.1.9), encoded by WP_084626820.1.
- 2 Acetyl-CoA <=> Acetoacetyl-CoA + CoA in the cytosol. Acetyl-CoA C-acetyltransferase (EC 2.3.1.9), encoded by WP_084626820.1.
- Acetoacetyl-CoA + CoA => 2 Acetyl-CoA in the cytosol. 3-ketoacyl-CoA thiolase (EC 2.3.1.9), encoded by WP_084626820.1.
- Acetyl-CoA + Butanoyl-CoA <=> 3-Oxohexanoyl-CoA + CoA in the cytosol. Acetyl-CoA C-acyltransferase (butanoyl-CoA) (r) (EC 2.3.1.9), encoded by WP_084626820.1.
- Acetyl-CoA + Hexanoyl-CoA (n-C6:0CoA) <=> 3-Oxooctanoyl-CoA + CoA in the cytosol. Acetyl-CoA C-acyltransferase (hexanoyl-CoA) (r) (EC 2.3.1.9), encoded by WP_084626820.1.
- Acetyl-CoA + Octanoyl-CoA (n-C8:0CoA) <=> 3-Oxodecanoyl-CoA + CoA in the cytosol. Acetyl-CoA C-acyltransferase (octanoyl-CoA) (r) (EC 2.3.1.9), encoded by WP_084626820.1.
- Acetyl-CoA + Dodecanoyl-CoA (n-C12:0CoA) <=> 3-Oxotetradecanoyl-CoA + CoA in the cytosol. Acetyl-CoA C-acyltransferase (dodecanoyl-CoA) (r) (EC 2.3.1.9), encoded by WP_084626820.1.
- 3-Oxotetradecanoyl-CoA + H+ + NADH <=> (S)-3-Hydroxytetradecanoyl-CoA + NAD+ in the cytosol. 3-hydroxyacyl-CoA dehydrogenase (3-oxotetradecanoyl-CoA) (EC 1.1.1.35), no gene assigned.
- (S)-3-Hydroxytetradecanoyl-CoA <=> H2O + Trans-Tetradec-2-enoyl-CoA in the cytosol. 3-hydroxyacyl-CoA dehydratase (3-hydroxytetradecanoyl-CoA) (EC 4.2.1.74), encoded by WP_061965357.1.
- FAD + Tetradecanoyl-CoA (n-C14:0CoA) <=> FADH2 + Trans-Tetradec-2-enoyl-CoA in the cytosol. Acyl-CoA dehydrogenase (tetradecanoyl-CoA) (EC 1.3.99.3), no gene assigned.
- Tetradecenoyl-CoA (n-C14:1CoA) <=> Trans-Tetradec-2-enoyl-CoA in the cytosol. 3-cis-2-trans-enoyl-CoA isomerase (EC 5.3.3.8), encoded by WP_061965357.1.
- Acetyl-CoA + Tetradecanoyl-CoA (n-C14:0CoA) <=> 3-Oxohexadecanoyl-CoA + CoA in the cytosol. Acetyl-CoA C-acyltransferase (tetradecanoyl-CoA) (r) (EC 2.3.1.9), encoded by WP_084626820.1.
- 3-Oxohexadecanoyl-CoA + H+ + NADH <=> (S)-3-Hydroxyhexadecanoyl-CoA + NAD+ in the cytosol. 3-hydroxyacyl-CoA dehydrogenase (3-oxohexadecanoyl-CoA) (EC 1.1.1.35), no gene assigned.
- (S)-3-Hydroxyhexadecanoyl-CoA <=> H2O + Trans-Hexadec-2-enoyl-CoA in the cytosol. 3-hydroxyacyl-CoA dehydratase (3-hydroxyhexadecanoyl-CoA) (EC 4.2.1.74), encoded by WP_061965357.1.
- Hexadecenoyl-CoA (n-C16:1CoA) <=> Trans-Hexadec-2-enoyl-CoA in the cytosol. 3-cis-2-trans-enoyl-CoA isomerase (EC 5.3.3.8), encoded by WP_061965357.1.
- 3-Oxooctadecanoyl-CoA + CoA <=> Acetyl-CoA + Palmitoyl-CoA (n-C16:0CoA) in the cytosol. Acetyl-CoA acyltransferase (hexadecanoyl-CoA), (r), encoded by WP_084626820.1.
- Acetyl-CoA + ATP + Bicarbonate => ADP + H+ + Malonyl-CoA + Phosphate in the cytosol. Acetyl-CoA carboxylase (EC 6.4.1.2), encoded by WP_061962739.1 and WP_061963986.1.
- Acyl carrier protein + Malonyl-CoA <=> CoA + Malonyl-[acyl-carrier protein] in the cytosol. Malonyl-CoA-ACP transacylase (EC 2.3.1.86), encoded by WP_061965383.1.
- Acetyl-ACP + H+ + Malonyl-[acyl-carrier protein] => Acyl carrier protein + Acetoacetyl-ACP + CO2 in the cytosol. Beta-ketoacyl-ACP synthase (EC 2.3.1.86), encoded by WP_061965379.1.
- Acyl carrier protein + Acetyl-CoA <=> Acetyl-ACP + CoA in the cytosol. Acetyl-CoA ACP transacylase (EC 2.3.1.86), encoded by WP_061965379.1.
- Acetyl-CoA + H+ + Malonyl-[acyl-carrier protein] => Acetoacetyl-ACP + CO2 + CoA in the cytosol. Beta-ketoacyl-ACP synthase (2) (EC 2.3.1.180), encoded by WP_061965379.1.
- H+ + Malonyl-[acyl-carrier protein] => Acetyl-ACP + CO2 in the cytosol. Malonyl-ACP decarboxylase (EC 4.1.1.87), encoded by WP_061965379.1.
- Octadecenoyl-CoA (n-C18:1CoA) <=> Trans-Octadec-2-enoyl-CoA in the cytosol. 3-cis-2-trans-enoyl-CoA isomerase (EC 5.3.3.8), encoded by WP_061965357.1.
- (S)-3-Hydroxyoctadecanoyl-CoA <=> H2O + Trans-Octadec-2-enoyl-CoA in the cytosol. 3-hydroxyacyl-CoA dehydratase (3-hydroxyoctadecanoyl-CoA) (EC 4.2.1.134), encoded by WP_061965357.1.
- (S)-3-Hydroxybutanoyl-CoA <=> Crotonoyl-CoA + H2O in the cytosol. 3-hydroxyacyl-CoA dehydratase (3-hydroxybutanoyl-CoA) (EC 4.2.1.55), encoded by WP_061965357.1.
- (S)-3-Hydroxyhexanoyl-CoA <=> H2O + Trans-Hex-2-enoyl-CoA in the cytosol. 3-hydroxyacyl-CoA dehydratase (3-hydroxyhexanoyl-CoA) (EC 4.2.1.74), encoded by WP_061965357.1.
- (S)-3-Hydroxydecanoyl-CoA <=> Trans-Dec-2-enoyl-CoA + H2O in the cytosol. 3-hydroxyacyl-CoA dehydratase (3-hydroxydecanoyl-CoA) (EC 4.2.1.74), encoded by WP_061965357.1.
- 3-Oxooctadecanoyl-CoA + H+ + NADH <=> (S)-3-Hydroxyoctadecanoyl-CoA + NAD+ in the cytosol. 3-hydroxyacyl-CoA dehydrogenase (3-oxooctadecanoyl-CoA), peroxisomal (EC 1.1.1.35), no gene assigned.
- (S)-3-Hydroxyoctadecanoyl-CoA + NAD+ => 3-Oxooctadecanoyl-CoA + H+ + NADH in the cytosol. 3-hydroxyacyl-CoA dehydrogenase (3-oxooctadecanoyl-CoA) (EC 1.1.1.35), no gene assigned.

Genes: WP_084626820.1, WP_061962739.1, WP_061963986.1, WP_061965379.1, WP_061965357.1, WP_061965383.1